One subsystem of 16bestgem Dictyota dichotoma MALE, a genome-scale metabolic model of Dictyota dichotoma: 4 reactions and 9 genes.

1. dTDP-4-dehydrorhamnose reductase
   NADP+ + dTDP-β-L-rhamnose ⇌ dTDP-4-dehydro-β-L-rhamnose + NADPH + H+  (cytosol)
   Genes: D_dichotoma_M_contig688_17757_1

2. dTDPglucose 4,6-hydro-lyase
   dTDP-α-D-glucose → dTDP-4-dehydro-6-deoxy-α-D-glucopyranose + H2O  (cytosol)
   Genes: (D_dichotoma_M_contig2_6263_1) or (D_dichotoma_M_contig688_17757_1) or (D_dichotoma_M_contig891_19679_1 and D_dichotoma_M_contig2_6263_1) or (D_dichotoma_M_contig271_9370_1) or (D_dichotoma_M_contig891_19679_1)

3. dTDP-4-dehydrorhamnose 3,5-epimerase
   dTDP-4-dehydro-6-deoxy-α-D-glucopyranose → dTDP-4-dehydro-β-L-rhamnose  (cytosol)
   Genes: D_dichotoma_M_contig688_17757_1

4. phosphoglucomutase
   α-D-glucopyranose 1-phosphate ⇌ D-glucopyranose 6-phosphate  (cytosol)
   Genes: (D_dichotoma_M_contig2327_7888_1) or (D_dichotoma_M_contig819_19005_1) or (D_dichotoma_M_contig48_14871_1) or (D_dichotoma_M_contig338_11532_1) or (D_dichotoma_M_contig4034_13246_1)

Genes: D_dichotoma_M_contig688_17757_1, D_dichotoma_M_contig2_6263_1, D_dichotoma_M_contig891_19679_1, D_dichotoma_M_contig271_9370_1, D_dichotoma_M_contig2327_7888_1, D_dichotoma_M_contig819_19005_1, D_dichotoma_M_contig48_14871_1, D_dichotoma_M_contig338_11532_1, D_dichotoma_M_contig4034_13246_1

Subsystem: dTDP-L-rhamnose biosynthesis